Clusters of the STRING functional association network
Organism: Methanobrevibacter smithii ATCC 35061
Each line gives the genes, then the name.

MSM_RS09240, MSM_RS09245, MSM_RS08255, MSM_RS08260, MSM_RS08265, MSM_RS08270, MSM_RS09250, MSM_RS08280, MSM_RS08285, MSM_RS08290, MSM_RS08295 -> Mixed, incl. Zinc-finger, and Coiled coil
MSM_RS09245, MSM_RS08255, MSM_RS08260, MSM_RS08265, MSM_RS08270, MSM_RS09250 -> Mostly uncharacterized, incl. Coiled coil
MSM_RS08300, MSM_RS09405, MSM_RS08305, MSM_RS08310, MSM_RS09255 -> Mixed, incl. ASCH domain
MSM_RS08315, MSM_RS08320, MSM_RS08325, MSM_RS08330, Msm_1667 -> Uncharacterized
MSM_RS00070, MSM_RS00075, MSM_RS00080, MSM_RS00085, MSM_RS00090 -> Mixed, incl. Stress response
Msm_1518, Msm_1519, Msm_1520, Msm_1521, MSM_RS07625 -> Mixed, incl. Transposition, DNA-mediated
MSM_RS00960, tfb, tfe, MSM_RS03455, tbp, rpoA2, MSM_RS04555, rpoB, MSM_RS04565, rpoH, MSM_RS06810, MSM_RS06825, rpoL, MSM_RS06935, MSM_RS07210, rpoK, MSM_RS08175, MSM_RS08600, MSM_RS08850 -> Transcription, DNA-templated
MSM_RS00960, rpoA2, MSM_RS04555, rpoB, MSM_RS04565, rpoH, rpoL, MSM_RS07210, rpoK, MSM_RS08175, MSM_RS08850 -> RNA polymerase
MSM_RS00960, rpoH, MSM_RS07210, rpoK, MSM_RS08175 -> RNA polymerase
tfb, tfe, MSM_RS03455, tbp, MSM_RS06810 -> Basal transcription factors, and Transcription regulator complex
psmA, pan, MSM_RS02285, MSM_RS03215, psmB -> Proteasome, and AAA ATPase, AAA+ lid domain
rnp2, rnp3, rnp4, rnp1, MSM_RS04070, MSM_RS04795 -> Ribonuclease P complex, and Protein serine/threonine kinase activity
metG, gatC, valS, pheT, gatD, gatE, glyS, tyrS, MSM_RS02540, gatB, MSM_RS05885, leuS, hisS, thrS, argS, aspS, gatA, ileS, gltX, pheS -> Aminoacyl-tRNA biosynthesis
metG, valS, pheT, leuS, hisS, thrS, argS, ileS, gltX, pheS -> Aminoacyl-tRNA synthetase
metG, leuS, argS, ileS, gltX -> Aminoacyl-tRNA synthetase, class I, conserved site
gatC, gatD, gatE, gatB, aspS, gatA -> glutaminyl-tRNA synthase (glutamine-hydrolyzing) activity, and OB-fold nucleic acid binding domain
Msm_0159, MSM_RS03565, Msm_0714, Msm_0715, MSM_RS08675 -> Lectin-like domain, and Developmentally regulated GTP-binding protein
dphB, MSM_RS04000, trm1, dph2, pus10 -> N2,N2-dimethylguanosine tRNA methyltransferase, and Peptidyl-histidine modification
MSM_RS00275, priL, priS, MSM_RS00365, MSM_RS00370, MSM_RS00550, rad50, mre11, endA, nth, dnaG, mcm, tmk, radB, lig, MSM_RS03365, MSM_RS03445, topA, fen, MSM_RS03650, MSM_RS04130, top6B, top6A, MSM_RS04850, MSM_RS05240, hjc, pcn, rfcS, rfcL, MSM_RS06000, MSM_RS06225, MSM_RS06385, polB, MSM_RS06725, radA, MSM_RS07145, MSM_RS07435, MSM_RS07445, uvrB, uvrA, uvrC, MSM_RS08670 -> DNA metabolic process
MSM_RS00275, priL, priS, MSM_RS00550, rad50, mre11, endA, nth, dnaG, mcm, radB, lig, MSM_RS03365, topA, fen, MSM_RS03650, MSM_RS04130, top6B, top6A, MSM_RS04850, MSM_RS05240, hjc, pcn, rfcS, rfcL, MSM_RS06000, MSM_RS06225, MSM_RS06385, polB, MSM_RS06725, radA, MSM_RS07145, MSM_RS07435, MSM_RS07445, uvrB, uvrA, uvrC -> DNA replication, and DNA repair
MSM_RS00275, priL, priS, MSM_RS00550, rad50, mre11, nth, mcm, radB, lig, MSM_RS03365, topA, fen, MSM_RS03650, MSM_RS04130, MSM_RS04850, MSM_RS05240, pcn, rfcS, rfcL, MSM_RS06000, MSM_RS06225, MSM_RS06385, polB, MSM_RS06725, radA, MSM_RS07145, MSM_RS07435, MSM_RS07445, uvrB, uvrA, uvrC -> DNA replication, and DNA repair
priL, priS, nth, mcm, lig, MSM_RS03365, fen, MSM_RS04850, MSM_RS05240, pcn, rfcS, rfcL, MSM_RS06225, MSM_RS06385, polB, MSM_RS07435, MSM_RS07445 -> DNA replication, and DNA-(apurinic or apyrimidinic site) endonuclease activity
priL, priS, mcm, MSM_RS03365, fen, MSM_RS05240, pcn, rfcS, rfcL, MSM_RS06385, polB, MSM_RS07445 -> DNA replication
priL, priS, fen, MSM_RS05240, pcn, polB, MSM_RS07445 -> DNA replication
nth, lig, MSM_RS04850, MSM_RS06225, MSM_RS07435 -> DNA-(apurinic or apyrimidinic site) endonuclease activity, and Peptidase S24-like
MSM_RS00275, MSM_RS00550, rad50, mre11, radB, topA, MSM_RS03650, MSM_RS04130, MSM_RS06000, MSM_RS06725, radA, MSM_RS07145, uvrB, uvrA, uvrC -> DNA repair
rad50, mre11, radB, topA, MSM_RS03650, MSM_RS04130, MSM_RS06000, MSM_RS06725, radA, MSM_RS07145 -> ATP-dependent activity, acting on DNA, and Double-strand break repair
rad50, mre11, topA, MSM_RS06725, radA -> Double-strand break repair, and TOPRIM domain
MSM_RS00275, MSM_RS00550, uvrB, uvrA, uvrC -> Nucleotide excision repair
endA, dnaG, top6B, top6A, hjc -> DNA unwinding involved in DNA replication, and Endonuclease activity, active with either ribo- or deoxyribonucleic acids and producing 3-phosphomonoesters
MSM_RS00365, MSM_RS00370, tmk, MSM_RS03445, MSM_RS08670 -> Deoxyribonucleotide biosynthetic process, and Thymidylate kinase
MSM_RS01455, MSM_RS02720, MSM_RS02995, MSM_RS03165, MSM_RS03180, MSM_RS04220, MSM_RS04225, MSM_RS04230, tes, MSM_RS05225, MSM_RS05710, MSM_RS05720, MSM_RS05745, MSM_RS06030, MSM_RS07540 -> Mixed, incl. DHHA1 domain, and Elongator protein 3, MiaB family, Radical SAM
MSM_RS01455, MSM_RS02720, MSM_RS02995, MSM_RS03165, MSM_RS03180, MSM_RS05710, MSM_RS05720, MSM_RS05745, MSM_RS06030, MSM_RS07540 -> Mixed, incl. DHHA1 domain, and ELP3/YhcC
MSM_RS05710, MSM_RS05720, MSM_RS05745, MSM_RS06030, MSM_RS07540 -> DHHA1 domain, and Polymerase/histidinol phosphatase-like
MSM_RS01455, MSM_RS02720, MSM_RS02995, MSM_RS03165, MSM_RS03180 -> Mixed, incl. ELP3/YhcC, and Domain of unknown function DUF5591
MSM_RS04685, MSM_RS04690, MSM_RS05175, MSM_RS05180, truD -> Mixed, incl. Cis-trans isomerase activity, and Cytoplasmic tRNA 2-thiolation protein 1
MSM_RS00150, MSM_RS00285, MSM_RS00680, MSM_RS00685, MSM_RS00690, MSM_RS00890, MSM_RS00950, MSM_RS03160, cyaB, MSM_RS03675, adkA, MSM_RS03915, ribL, MSM_RS04695, albA, ribK, MSM_RS06405, MSM_RS07935, MSM_RS07980 -> Mixed, incl. Coenzyme A biosynthetic process, and FMN metabolic process
MSM_RS00950, MSM_RS03160, MSM_RS03915, ribL, MSM_RS04695, ribK -> Mixed, incl. FMN metabolic process, and Coenzyme A biosynthesis
MSM_RS00150, MSM_RS00285, MSM_RS00680, MSM_RS00685, MSM_RS00690 -> Coenzyme A biosynthetic process, and AAA domain
cgi121, Msm_0349, MSM_RS01740, MSM_RS01745, MSM_RS06055 -> EKC/KEOPS complex, and The THUMP domain is named after after thiouridine synthases, methylases and PSUSs PUBMED:11295541. The THUMP domain consists of about 110 amino acid residues. The structure of ThiI reveals that the THUMP has a fold unlike that of previously ...
